One subsystem of AGORA2 Pantoea sp YR343, a genome-scale metabolic model of Pantoea sp YR343, version 2.01: 7 reactions and 10 genes.
Reactions are grouped by the subsystem they have in other AGORA2 strains.

1. 8-amino-7-oxononanoate synthase, EC 2.3.1.47
   L-alanine + H+ + Pimeloyl-CoA ⇌ 8-Amino-7-oxononanoate + CO2 + CoA  (cytoplasm)
   Genes: PMI39_RS03325

2. adenosylmethionine-8-amino-7-oxononanoate transaminase, EC 2.6.1.62
   8-Amino-7-oxononanoate + S-Adenosyl-L-methionine ⇌ S-Adenosyl-4-methylthio-2-oxobutanoate + 7,8-Diaminononanoate  (cytoplasm)
   Genes: PMI39_RS03335

3. dethiobiotin synthase, EC 6.3.3.3
   ATP + CO2 + 7,8-Diaminononanoate → ADP + Dethiobiotin + 3 H+ + phosphate  (cytoplasm)
   Genes: PMI39_RS03315 or PMI39_RS19115

4. Biotin synthase, EC 2.8.1.6
   S-Adenosyl-L-methionine + Dethiobiotin + Sulfur → Biotin + 5-Deoxyadenosine + H+ + L-methionine  (cytoplasm)
   Genes: PMI39_RS03330

5. Biotin sulfoxide reductase, EC 1.-.-.-
   d-biotin d-sulfoxide + H+ + NADH → Biotin + H2O + NAD+  (cytoplasm)
   Genes: PMI39_RS16980 or PMI39_RS22695

6. Biotin sulfoxide reductase, EC 1.-.-.-
   d-biotin d-sulfoxide + H+ + NADPH → Biotin + H2O + NADP+  (cytoplasm)
   Genes: PMI39_RS16980 or PMI39_RS22695

7. biotin-carboxyl-carrier-protein:carbon-dioxide ligase (ADP-forming)
   Holocarboxylase (biotin covalent bound to Lys residue of apoC) + ATP + Bicarbonate → ADP + Carboxybiotin-carboxyl-carrier protein + H+ + phosphate  (cytoplasm)
   Genes: PMI39_RS14145 and PMI39_RS01775 and unknown gene and PMI39_RS01780

Subsystem: Biotin metabolism